Organism: Fusobacterium animalis 11_3_2. Proteins placed by automatic annotation (unreviewed entries).

Sub-pathway: menaquinol from 1,4-dihydroxy-2-naphthoate
Step 2 of 2: demethylmenaquinone methyltransferase (EC 2.1.1.163). Genes: menG (HMPREF0401_01426, F7L0Q5)
  a 2-demethylmenaquinol + S-adenosyl-L-methionine = a menaquinol + S-adenosyl-L-homocysteine + H(+) [RHEA:42640]

Not placed at a step:
Other members. Genes: HMPREF0401_01425 (F7L0Q4)

Pathway: menaquinone biosynthesis (quinol/quinone metabolism) in Fusobacterium animalis 11_3_2.
